# Lysine degradation - Vescimonas fastidiosa
KEGG pathway vfa00310
Organism: Vescimonas fastidiosa (Prokaryotes > Bacteria > Clostridia > Vescimonas)
Genes are placed on KEGG's reference pathway by orthology. The organism may not use every step.
Class: Metabolism > Amino acid metabolism

[Reactions]
Acetoacetyl-CoA => Acetyl-CoA. 2 Acetyl-CoA <=> CoA + Acetoacetyl-CoA (R00238, EC 2.3.1.9). Catalysed by acetyl-CoA C-acetyltransferase: thl (MM35RIKEN_13650).
Enzyme N6-(dihydrolipoyl)lysine => Enzyme N6-(lipoyl)lysine. Enzyme N6-(dihydrolipoyl)lysine + NAD+ <=> Enzyme N6-(lipoyl)lysine + NADH + H+ (R07618, EC 1.8.1.4). Catalysed by dihydrolipoyl dehydrogenase: acoL (MM35RIKEN_16170), lpdA (MM35RIKEN_17990).
L-Lysine <=> (3S)-3,6-Diaminohexanoate (R00461, EC 5.4.3.2). Catalysed by lysine 2,3-aminomutase: kamA (MM35RIKEN_07340).
(3S)-3,6-Diaminohexanoate <=> (3S,5S)-3,5-Diaminohexanoate (R03275, EC 5.4.3.3). Catalysed by beta-lysine 5,6-aminomutase alpha subunit: MM35RIKEN_07330; beta-lysine 5,6-aminomutase beta subunit: MM35RIKEN_07320.
(3S,5S)-3,5-Diaminohexanoate <=> (S)-5-Amino-3-oxohexanoic acid. (3S,5S)-3,5-Diaminohexanoate + H2O + NAD+ <=> (S)-5-Amino-3-oxohexanoic acid + Ammonia + NADH + H+ (R03349, EC 1.4.1.11). Catalysed by L-erythro-3,5-diaminohexanoate dehydrogenase: kdd (MM35RIKEN_07350).
(S)-5-Amino-3-oxohexanoic acid => Acetoacetate + L-3-Aminobutyryl-CoA. (S)-5-Amino-3-oxohexanoic acid + Acetyl-CoA <=> L-3-Aminobutyryl-CoA + Acetoacetate (R10564, EC 2.3.1.247). Catalysed by 3-keto-5-aminohexanoate cleavage enzyme: kce (MM35RIKEN_07360).
L-3-Aminobutyryl-CoA => Crotonoyl-CoA. L-3-Aminobutyryl-CoA <=> Crotonoyl-CoA + Ammonia (R03030, EC 4.3.1.14). Catalysed by 3-aminobutyryl-CoA ammonia-lyase: kal (MM35RIKEN_07370).
Acetoacetate + Butanoyl-CoA => Acetoacetyl-CoA. Butanoyl-CoA + Acetoacetate <=> Butanoic acid + Acetoacetyl-CoA (R01365, EC 2.8.3.9). Catalysed by acetate CoA/acetoacetate CoA-transferase alpha subunit: MM35RIKEN_07300; acetate CoA/acetoacetate CoA-transferase beta subunit: scoB (MM35RIKEN_07290).
D-Lysine <=> (2R,5S)-2,5-Diaminohexanoate (R02852, EC 5.4.3.3). Catalysed by beta-lysine 5,6-aminomutase alpha subunit: MM35RIKEN_07330; beta-lysine 5,6-aminomutase beta subunit: MM35RIKEN_07320.
